Histidine biosynthesis in Verminephrobacter eiseniae EF01-2

Genome GCF_000015565.1 (Betaproteobacteria); 10 of 11 orthologous groups present.

- PrsA, Phosphoribosylpyrophosphate synthetase (COG0462; EC 2.7.6.1): VEIS_RS04685 (WP_011808742.1, 324 aa)
- HisG, ATP phosphoribosyltransferase (COG0040; EC 2.4.2.17): VEIS_RS21545 (WP_041950262.1, 229 aa)
- HisI2, Phosphoribosyl-ATP pyrophosphohydrolase (COG0140; EC 3.6.1.31): VEIS_RS03460 (WP_011808500.1, 134 aa)
- HisI1, Phosphoribosyl-AMP cyclohydrolase (COG0139; EC 3.5.4.19): VEIS_RS03465 (WP_198138011.1, 132 aa)
- HisA, Phosphoribosylformimino-5-aminoimidazole carboxamide ribonucleotide (ProFAR) isomerase (COG0106; EC 5.3.1.16): VEIS_RS21180 (WP_011812066.1, 245 aa)
- HisF, Imidazole glycerol-phosphate, synthase subunit (COG0107; EC 4.3.2.10): VEIS_RS21185 (WP_011812067.1, 266 aa), VEIS_RS23555 (WP_232287790.1, 305 aa)
- HisH, Imidazole glycerol-phosphate synthase, glutamine amidotransferase subunit (COG0118; EC 4.3.2.10): VEIS_RS21175 (WP_011812065.1, 222 aa), VEIS_RS30970 (WP_232287791.1, 302 aa)
- HisB2, Imidazole glycerol-phosphate dehydratase (COG0131; EC 4.2.1.19): VEIS_RS21170 (WP_011812064.1, 210 aa)
- HisB1/GmhB, Histidinol phosphatase, HAD superfamily (COG0241; EC 3.1.3.15): VEIS_RS10580 (WP_011809918.1, 206 aa)
- HisD, Histidinol dehydrogenase (COG0141; EC 1.1.1.23): VEIS_RS01030 (WP_011808019.1, 448 aa), VEIS_RS03760 (WP_011808563.1, 437 aa)
Not found in this genome: HIS2 (COG1387)
